Thiamine diphosphate biosynthesis in Mycolicibacterium flavescens

Class: Cofactor biosynthesis. Proteins placed by automatic annotation (unreviewed entries).

Sub-pathway: 4-amino-2-methyl-5-diphosphomethylpyrimidine from 5-amino-1-(5-phospho-D-ribosyl)imidazole
Step 2 of 3: hydroxymethylpyrimidine kinase (EC 2.7.1.49); phosphooxymethylpyrimidine kinase (EC 2.7.4.7). Genes: BHQ18_17685 (A0A1E3RFP8)
  4-amino-5-hydroxymethyl-2-methylpyrimidine + ATP = 4-amino-2-methyl-5-(phosphooxymethyl)pyrimidine + ADP + H(+) [RHEA:23096]
  4-amino-2-methyl-5-(phosphooxymethyl)pyrimidine + ATP = 4-amino-2-methyl-5-(diphosphooxymethyl)pyrimidine + ADP [RHEA:19893]

Sub-pathway: thiamine phosphate from 4-amino-2-methyl-5-diphosphomethylpyrimidine and 4-methyl-5-(2-phosphoethyl)-thiazole
Step 1 of 1: thiamine phosphate synthase (EC 2.5.1.3). Genes: thiE (BHQ18_17580, A0A1E3RFN3)
  2-[(2R,5Z)-2-carboxy-4-methylthiazol-5(2H)-ylidene]ethyl phosphate + 4-amino-2-methyl-5-(diphosphooxymethyl)pyrimidine + 2 H(+) = thiamine phosphate + CO2 + diphosphate [RHEA:47844]
  2-(2-carboxy-4-methylthiazol-5-yl)ethyl phosphate + 4-amino-2-methyl-5-(diphosphooxymethyl)pyrimidine + 2 H(+) = thiamine phosphate + CO2 + diphosphate [RHEA:47848]
  4-methyl-5-(2-phosphooxyethyl)-thiazole + 4-amino-2-methyl-5-(diphosphooxymethyl)pyrimidine + H(+) = thiamine phosphate + diphosphate [RHEA:22328]

Sub-pathway: thiamine diphosphate from thiamine phosphate
Step 1 of 1: thiamine-phosphate kinase (EC 2.7.4.16). Genes: thiL (BHQ18_01025, A0A1E3RR25)
  thiamine phosphate + ATP = thiamine diphosphate + ADP [RHEA:15913]

Not placed at a step:
Member: glycine oxidase (EC 1.4.3.19). Genes: BHQ18_17585 (A0A1E3RG07)
  glycine + O2 + H2O = glyoxylate + H2O2 + NH4(+) [RHEA:11532]
Member: phosphomethylpyrimidine synthase (EC 4.1.99.17). Genes: thiC (BHQ18_17690, A0A1E3RFS8)
  5-amino-1-(5-phospho-beta-D-ribosyl)imidazole + S-adenosyl-L-methionine = 4-amino-2-methyl-5-(phosphooxymethyl)pyrimidine + CO + 5'-deoxyadenosine + formate + L-methionine + 3 H(+) [RHEA:24840]
Member: thiazole synthase (EC 2.8.1.10). Genes: thiG (BHQ18_17595, A0A1E3RFN5)
  [ThiS sulfur-carrier protein]-C-terminal-Gly-aminoethanethioate + 2-iminoacetate + 1-deoxy-D-xylulose 5-phosphate = [ThiS sulfur-carrier protein]-C-terminal Gly-Gly + 2-[(2R,5Z)-2-carboxy-4-methylthiazol-5(2H)-ylidene]ethyl phosphate + 2 H2O + H(+) [RHEA:26297]
